MapMan bin: Cell cycle organisation > organelle division > plastid division > peptidoglycan system > UDP-N-acetylmuramic acid formation
Species: Chara braunii
Database: MapMan bin assignment (PLAZA 5.0)
Identifier: 13.6.1.8.1
Parent bin: Cell cycle organisation > organelle division > plastid division > peptidoglycan system
Child terms with annotated genes: Cell cycle organisation > organelle division > plastid division > peptidoglycan system > UDP-N-acetylmuramic acid formation > enzyme MurA (1); Cell cycle organisation > organelle division > plastid division > peptidoglycan system > UDP-N-acetylmuramic acid formation > enzyme MurB (1)

Cell cycle organisation > organelle division > plastid division > peptidoglycan system > UDP-N-acetylmuramic acid formation > enzyme MurA (1):
CBR_g40882

Cell cycle organisation > organelle division > plastid division > peptidoglycan system > UDP-N-acetylmuramic acid formation > enzyme MurB (1):
CBR_g23242
